Organism: Phlebiopsis gigantea 11061_1 CR5-6. Proteins placed by automatic annotation (unreviewed entries).

Sub-pathway: L-glutamate 5-semialdehyde from L-glutamate
Step 2 of 2: glutamate-5-semialdehyde dehydrogenase (EC 1.2.1.41). Genes: PHLGIDRAFT_111405 (A0A0C3PCT9)
  L-glutamate 5-semialdehyde + phosphate + NADP(+) = L-glutamyl 5-phosphate + NADPH + H(+) [RHEA:19541]

Sub-pathway: L-glutamate 5-semialdehyde from L-ornithine
Step 1 of 1: ornithine aminotransferase (EC 2.6.1.13). Genes: PHLGIDRAFT_130394 (A0A0C3S1B6)
  a 2-oxocarboxylate + L-ornithine = L-glutamate 5-semialdehyde + an L-alpha-amino acid [RHEA:13877]

Sub-pathway: L-proline from L-glutamate 5-semialdehyde
Step 1 of 1: pyrroline-5-carboxylate reductase (EC 1.5.1.2). Genes: PHLGIDRAFT_86452 (A0A0C3S2M5)
  L-proline + NADP(+) = (S)-1-pyrroline-5-carboxylate + NADPH + 2 H(+) [RHEA:14109]

Pathway: L-proline biosynthesis (amino-acid biosynthesis) in Phlebiopsis gigantea 11061_1 CR5-6.
